Lysine degradation - Caldimonas thermodepolymerans
KEGG pathway sthm00310
Organism: Caldimonas thermodepolymerans (Prokaryotes > Bacteria > Betaproteobacteria > Caldimonas)
Derived from the reference map by orthology, which does not show that the pathway is active here.
Class: Metabolism > Amino acid metabolism

## Reactions
  5-Oxopentanoate <=> Glutarate. 5-Oxopentanoate + NAD+ + H2O <=> Glutarate + NADH + H+ (R02401, EC 1.2.1.20). Catalysed by succinate-semialdehyde dehydrogenase / glutarate-semialdehyde dehydrogenase: IS481_00100, IS481_11610.
  Glutarate => Glutaryl-CoA. Glutarate + Succinyl-CoA <=> Glutaryl-CoA + Succinate (R13035, EC 2.8.3.-). Catalysed by glutaryl-CoA transferase: IS481_13845.
  Glutaryl-CoA => Crotonoyl-CoA. Glutaryl-CoA + Electron-transferring flavoprotein <=> Crotonoyl-CoA + Reduced electron-transferring flavoprotein + CO2 (R02488, EC 1.3.8.6). Catalysed by glutaryl-CoA dehydrogenase: IS481_13840.
  Crotonoyl-CoA => (S)-3-Hydroxybutanoyl-CoA. (S)-3-Hydroxybutanoyl-CoA <=> Crotonoyl-CoA + H2O (R03026, EC 4.2.1.17). Catalysed by enoyl-CoA hydratase: IS481_04495.
  Acetoacetyl-CoA => Acetyl-CoA. 2 Acetyl-CoA <=> CoA + Acetoacetyl-CoA (R00238, EC 2.3.1.9). Catalysed by acetyl-CoA C-acetyltransferase: IS481_00290, IS481_02725, IS481_02835, IS481_03145, IS481_03150, IS481_04425, IS481_08635, IS481_09230, IS481_10345.
  D-Lysine <=> 6-Amino-2-oxohexanoate (R13034). Catalysed by D-lysine oxidase: IS481_02310.
  L-2-Aminoadipate 6-semialdehyde <=> L-2-Aminoadipate (R13037). Catalysed by L-aminoadipate-semialdehyde dehydrogenase: IS481_14925.
  [Dihydrolipoyllysine-residue succinyltransferase] S-glutaryldihydrolipoyllysine => Glutaryl-CoA. Glutaryl-CoA + Enzyme N6-(dihydrolipoyl)lysine <=> CoA + [Dihydrolipoyllysine-residue succinyltransferase] S-glutaryldihydrolipoyllysine (R02571, EC 2.3.1.61). Catalysed by 2-oxoglutarate dehydrogenase E2 component (dihydrolipoamide succinyltransferase): odhB (IS481_10010).
  Enzyme N6-(dihydrolipoyl)lysine => Enzyme N6-(lipoyl)lysine. Enzyme N6-(dihydrolipoyl)lysine + NAD+ <=> Enzyme N6-(lipoyl)lysine + NADH + H+ (R07618, EC 1.8.1.4). Catalysed by dihydrolipoyl dehydrogenase: lpdA (IS481_07405), lpdA (IS481_10005).
  (S)-5-Amino-3-oxohexanoic acid => Acetoacetate + L-3-Aminobutyryl-CoA. (S)-5-Amino-3-oxohexanoic acid + Acetyl-CoA <=> L-3-Aminobutyryl-CoA + Acetoacetate (R10564, EC 2.3.1.247). Catalysed by 3-keto-5-aminohexanoate cleavage enzyme: IS481_04810.
  D-Lysine <=> 6-Amino-2-oxohexanoate. D-Lysine + 2-Oxo acid <=> 6-Amino-2-oxohexanoate + D-Amino acid (R02851, EC 2.6.1.21). Catalysed by D-alanine transaminase: IS481_03275.
  4-Trimethylammoniobutanal => 4-Trimethylammoniobutanoate. 4-Trimethylammoniobutanal + NAD+ + H2O <=> 4-Trimethylammoniobutanoate + NADH + H+ (R03283, EC 1.2.1.3). Catalysed by aldehyde dehydrogenase (NAD+): IS481_04230.
